Organism: Punica granatum
Source: MapMan bin assignment (PLAZA 5.0)

Genes assigned to this bin (1):
- PGR042G0433

MapMan bin: Redox homeostasis > ascorbate-based redox regulation > ascorbate metabolism > L-galactose biosynthesis pathway > L-galactose dehydrogenase (GalDH)
Identifier: 10.5.6.1.7
Parent bin: Redox homeostasis > ascorbate-based redox regulation > ascorbate metabolism > L-galactose biosynthesis pathway
